Organism: Triticum turgidum
Source: MapMan bin assignment (PLAZA 5.0)

Tyrosyl sulfotransferase (2):
TRITD7Av1G034100 TRITD7Bv1G003640

MapMan bin: Protein modification > tyrosine sulfation
Identifier: 18.6
Parent bin: Protein modification
Child terms with annotated genes: Protein modification > tyrosine sulfation > tyrosyl protein sulfotransferase (2)
